Lipoprotein biosynthesis (N-acyl transfer) in 'Nostoc azollae' 0708

Class: Protein modification. Proteins placed by automatic annotation (unreviewed entries).

Member: apolipoprotein N-acyltransferase (EC 2.3.1.269). Genes: lnt (Aazo_0532, D7E0D2)
  N-terminal S-1,2-diacyl-sn-glyceryl-L-cysteinyl-[lipoprotein] + a glycerophospholipid = N-acyl-S-1,2-diacyl-sn-glyceryl-L-cysteinyl-[lipoprotein] + a 2-acyl-sn-glycero-3-phospholipid + H(+) [RHEA:48228]
